MELK: predicted functional interactions
Reactome functional interaction network. Organism: Homo sapiens.

MELK has a predicted functional interaction (classifier score) with AURKA (0.97), BIRC5 (0.95), BUB1 (0.92), BUB1B (0.91), CCNA2 (0.96), CCNB1 (0.96), CDC25A (0.93), CDC25C (0.95), CDK1 (0.97), CDK2 (0.88), CHEK1 (0.95), DDIAS (0.94), ECT2 (0.96), ESPL1 (0.93), EZH2 (0.98), FOXM1 (0.98), HELLS (0.94), MCM10 (0.97), MCM2 (0.96), MKI67 (0.96), NEK2 (0.97), PLK1 (0.98), TOP2A (0.95), TPX2 (0.92), VRK1 (0.89).